Multi-process regulation > phosphatidylinositol and inositol phosphate system
Glycine max, MapMan bin assignment (PLAZA 5.0)

Identifier: 27.5
Parent bin: Multi-process regulation
Child terms with annotated genes: Multi-process regulation > phosphatidylinositol and inositol phosphate system > biosynthesis (83); Multi-process regulation > phosphatidylinositol and inositol phosphate system > degradation (82)

Multi-process regulation > phosphatidylinositol and inositol phosphate system > biosynthesis (83):
Glyma.01G016700, Glyma.06G013800, Glyma.08G045800, Glyma.18G166550, Glyma.19G092000, IPK1, IPK2, ITPK1, ITPK2, ITPK3, ITPK4, LOC100775866, LOC100776828, LOC100776866, LOC100776901, LOC100776916, LOC100777069, LOC100777340, LOC100778348, LOC100778394, LOC100779147, LOC100779381, LOC100780680, LOC100781141, LOC100781715,
LOC100782430, LOC100782468, LOC100782480, LOC100782728, LOC100782882, LOC100782931, LOC100784942, LOC100787492, LOC100789188, LOC100789427, LOC100789775, LOC100789949, LOC100790049, LOC100790632, LOC100791631, LOC100791693, LOC100792568, LOC100792780, LOC100793673, LOC100793714, LOC100794373, LOC100794706, LOC100797963, LOC100798168, LOC100800418,
LOC100800820, LOC100801603, LOC100804387, LOC100805371, LOC100807360, LOC100808235, LOC100808754, LOC100808937, LOC100809172, LOC100809677, LOC100809696, LOC100810432, LOC100810742, LOC100811146, LOC100811434, LOC100811499, LOC100812004, LOC100812724, LOC100813118, LOC100813929, LOC100815111, LOC100815340, LOC100815564, LOC100815703, LOC100816579,
LOC100817301, LOC100817507, LOC100817736, LOC100819364, LOC106797152, LOC547983, MIPS, MIPS4

Multi-process regulation > phosphatidylinositol and inositol phosphate system > degradation (82):
LOC100795297, LOC100797116, LOC100810079, LOC100788764, LOC100786723, LOC100801663, LOC100799849, LOC100781842, LOC100794059, LOC100784534, LOC102670366, LOC100803074, LOC100817047, LOC100814999, LOC100792720, LOC100814403, LOC100786997, LOC100790043, LOC100803435, LOC547863, LOC100777569, LOC100527906, LOC100786438, LOC100798039, LOC102660101,
LOC100800223, LOC100803656, LOC100793120, LOC100777010, LOC100811025, LOC100820253, LOC100807214, LOC100781284, LOC100810977, LOC100807702, LOC100796038, LOC547864, LOC100810585, Glyma.04G121500, LOC100817707, LOC100785439, Glyma.07G151700, LOC100805728, LOC100796999, LOC100806380, LOC100809311, LOC100796770, LOC100813785, LOC100804786, LOC100817415,
LOC547865, Glyma.14G059666, LOC100814018, LOC100037460, LOC100797048, LOC100809938, LOC100790820, LOC100799000, LOC100788788, LOC100809712, LOC100820333, LOC100776483, LOC100800092, LOC100789349, LOC100780963, LOC100817591, LOC100784003, LOC100817915, LOC100799214, LOC100801342, LOC100799027, LOC100797409, LOC100803394, LOC100796788, LOC100802328,
LOC100818069, LOC100787864, LOC100790328, Glyma.01G200466, Glyma.17G247600, LOC100801622, LOC100780455
